Malonyl-CoA biosynthesis in Tumebacillus permanentifrigoris

Class: Lipid metabolism. Proteins placed by automatic annotation (unreviewed entries).

Sub-pathway: malonyl-CoA from acetyl-CoA
Step 1 of 1: biotin carboxylase (EC 6.3.4.14). Genes: C7459_11035 (A0A316DBH6)
  N(6)-biotinyl-L-lysyl-[protein] + hydrogencarbonate + ATP = N(6)-carboxybiotinyl-L-lysyl-[protein] + ADP + phosphate + H(+) [RHEA:13501]
Step 1 of 1: acetyl-CoA carboxytransferase (EC 2.1.3.15). Genes: accD (C7459_106152, A0A316DAL8), accA (C7459_106153, A0A316DCB3)
  N(6)-carboxybiotinyl-L-lysyl-[protein] + acetyl-CoA = N(6)-biotinyl-L-lysyl-[protein] + malonyl-CoA [RHEA:54728]
